Pathway: Lipopolysaccharide biosynthesis - Neisseria flavescens
KEGG pathway nfv00540
Organism: Neisseria flavescens (Prokaryotes > Bacteria > Betaproteobacteria > Neisseria)
The steps and any description are KEGG's general ones. This genome's genes are matched to them by orthology.
Class: Metabolism > Glycan biosynthesis and metabolism

KDO2-lipid A biosynthesis, Raetz pathway, LpxL-LpxM type (module M00060, partly present):
1) UDP-N-acetyl-alpha-D-glucosamine => UDP-3-O-(3-hydroxytetradecanoyl)-N-acetylglucosamine. (3R)-3-Hydroxytetradecanoyl-[acyl-carrier protein] + UDP-N-acetyl-alpha-D-glucosamine <=> Acyl-carrier protein + UDP-3-O-(3-hydroxytetradecanoyl)-N-acetylglucosamine (R04567, EC 2.3.1.129). Catalysed by UDP-N-acetylglucosamine acyltransferase: lpxA (FAH67_08840).
2) UDP-3-O-(3-hydroxytetradecanoyl)-N-acetylglucosamine => UDP-3-O-(3-hydroxytetradecanoyl)-D-glucosamine. UDP-3-O-(3-hydroxytetradecanoyl)-N-acetylglucosamine + H2O <=> UDP-3-O-(3-hydroxytetradecanoyl)-D-glucosamine + Acetate (R04587, EC 3.5.1.108). Catalysed by UDP-3-O-[3-hydroxymyristoyl] N-acetylglucosamine deacetylase: FAH67_09480.
3) UDP-3-O-(3-hydroxytetradecanoyl)-D-glucosamine => UDP-2,3-bis(3-hydroxytetradecanoyl)glucosamine. UDP-3-O-(3-hydroxytetradecanoyl)-D-glucosamine + (3R)-3-Hydroxytetradecanoyl-[acyl-carrier protein] <=> UDP-2,3-bis(3-hydroxytetradecanoyl)glucosamine + Acyl-carrier protein (R04550, EC 2.3.1.191). Catalysed by UDP-3-O-[3-hydroxymyristoyl] glucosamine N-acyltransferase: lpxD (FAH67_08830).
4) UDP-2,3-bis(3-hydroxytetradecanoyl)glucosamine => Lipid X. UDP-2,3-bis(3-hydroxytetradecanoyl)glucosamine + H2O <=> UMP + Lipid X (R04549, EC 3.6.1.54). Catalysed by UDP-2,3-diacylglucosamine hydrolase: lpxH (FAH67_00195).
5) UDP-2,3-bis(3-hydroxytetradecanoyl)glucosamine + Lipid X => Lipid A disaccharide. UDP-2,3-bis(3-hydroxytetradecanoyl)glucosamine + Lipid X <=> UDP + Lipid A disaccharide (R04606, EC 2.4.1.182). Catalysed by lipid-A-disaccharide synthase: FAH67_08845.
6) Lipid A disaccharide => 2,3,2'3'-Tetrakis(3-hydroxytetradecanoyl)-D-glucosaminyl-1,6-beta-D-glucosamine 1,4'-bisphosphate. ATP + Lipid A disaccharide <=> ADP + 2,3,2'3'-Tetrakis(3-hydroxytetradecanoyl)-D-glucosaminyl-1,6-beta-D-glucosamine 1,4'-bisphosphate (R04657, EC 2.7.1.130). Catalysed by tetraacyldisaccharide 4'-kinase: FAH67_02375.
7) 2,3,2'3'-Tetrakis(3-hydroxytetradecanoyl)-D-glucosaminyl-1,6-beta-D-glucosamine 1,4'-bisphosphate => 3-Deoxy-D-manno-octulosonyl-lipid IV(A). 2,3,2'3'-Tetrakis(3-hydroxytetradecanoyl)-D-glucosaminyl-1,6-beta-D-glucosamine 1,4'-bisphosphate + CMP-3-deoxy-D-manno-octulosonate <=> 3-Deoxy-D-manno-octulosonyl-lipid IV(A) + CMP (R04658, EC 2.4.99.12). Catalysed by 3-deoxy-D-manno-octulosonic-acid transferase: FAH67_08885.
8) 3-Deoxy-D-manno-octulosonyl-lipid IV(A) => KDO2-lipid IVA. 3-Deoxy-D-manno-octulosonyl-lipid IV(A) + CMP-3-deoxy-D-manno-octulosonate <=> KDO2-lipid IVA + CMP (R05074, EC 2.4.99.13). Catalysed by 3-deoxy-D-manno-octulosonic-acid transferase: FAH67_08885.
9) KDO2-lipid IVA => Lauroyl-KDO2-lipid IV(A). Dodecanoyl-[acyl-carrier protein] + KDO2-lipid IVA <=> Lauroyl-KDO2-lipid IV(A) + Acyl-carrier protein (R05146, EC 2.3.1.241). Catalysed by Kdo2-lipid IVA lauroyltransferase/acyltransferase: FAH67_10780, FAH67_00750.
10) Lauroyl-KDO2-lipid IV(A) => KDO2-lipid A. Reaction R05075. No gene is listed for this step.

Further reactions:
  D-Arabinose 5-phosphate => 3-Deoxy-D-manno-octulosonate 8-phosphate. 3-Deoxy-D-manno-octulosonate 8-phosphate + Orthophosphate <=> Phosphoenolpyruvate + D-Arabinose 5-phosphate + H2O (R03254, EC 2.5.1.55). Catalysed by 2-dehydro-3-deoxyphosphooctonate aldolase (KDO 8-P synthase): kdsA (FAH67_04905).
  3-Deoxy-D-manno-octulosonate 8-phosphate => 3-Deoxy-D-manno-octulosonate. 3-Deoxy-D-manno-octulosonate 8-phosphate + H2O <=> 3-Deoxy-D-manno-octulosonate + Orthophosphate (R03350, EC 3.1.3.45). Catalysed by 3-deoxy-D-manno-octulosonate 8-phosphate phosphatase (KDO 8-P phosphatase): FAH67_07780.
  3-Deoxy-D-manno-octulosonate => CMP-3-deoxy-D-manno-octulosonate. CTP + 3-Deoxy-D-manno-octulosonate <=> Diphosphate + CMP-3-deoxy-D-manno-octulosonate (R03351, EC 2.7.7.38). Catalysed by 3-deoxy-manno-octulosonate cytidylyltransferase (CMP-KDO synthetase): kdsB (FAH67_02405).
  Sedoheptulose 7-phosphate <=> D-glycero-beta-D-manno-Heptose 7-phosphate (R05645, EC 5.3.1.28). Catalysed by D-sedoheptulose 7-phosphate isomerase: FAH67_10405.
  D-glycero-beta-D-manno-Heptose 7-phosphate => D-glycero-beta-D-manno-Heptose 1,7-bisphosphate. ATP + D-glycero-beta-D-manno-Heptose 7-phosphate <=> ADP + D-glycero-beta-D-manno-Heptose 1,7-bisphosphate (R05646, EC 2.7.1.167). Catalysed by D-glycero-beta-D-manno-heptose-7-phosphate kinase: rfaE1 (FAH67_02430).
  D-glycero-beta-D-manno-Heptose 1,7-bisphosphate => D-glycero-beta-D-manno-Heptose 1-phosphate. D-glycero-beta-D-manno-Heptose 1,7-bisphosphate + H2O <=> D-glycero-beta-D-manno-Heptose 1-phosphate + Orthophosphate (R05647, EC 3.1.3.82). Catalysed by D-glycero-D-manno-heptose 1,7-bisphosphate phosphatase: gmhB (FAH67_10690).
  D-glycero-beta-D-manno-Heptose 1-phosphate => ADP-D-glycero-beta-D-manno-heptose. ATP + D-glycero-beta-D-manno-Heptose 1-phosphate <=> Diphosphate + ADP-D-glycero-beta-D-manno-heptose (R05644, EC 2.7.7.70). Catalysed by D-glycero-beta-D-manno-heptose 1-phosphate adenylyltransferase: FAH67_10730.
  ADP-D-glycero-beta-D-manno-heptose <=> ADP-L-glycero-beta-D-manno-heptose (R05176, EC 5.1.3.20). Catalysed by ADP-L-glycero-D-manno-heptose 6-epimerase: rfaD (FAH67_02435).
  Sedoheptulose 7-phosphate <=> D-glycero-alpha-D-manno-Heptose 7-phosphate (R09769, EC 5.3.1.28). Catalysed by D-sedoheptulose 7-phosphate isomerase: FAH67_10405.
  D-glycero-alpha-D-manno-Heptose 1,7-bisphosphate => D-glycero-alpha-D-manno-Heptose 1-phosphate. D-glycero-alpha-D-manno-Heptose 1,7-bisphosphate + H2O <=> D-glycero-alpha-D-manno-Heptose 1-phosphate + Orthophosphate (R09771, EC 3.1.3.83). Catalysed by D-glycero-D-manno-heptose 1,7-bisphosphate phosphatase: gmhB.
  Octadecanoyl-[acyl-carrier protein] + H. pylori KDO2-lipid IVA <=> Stearoyl-KDO2-lipid IVA + Acyl-carrier protein (R12193, EC 2.3.1.-). Catalysed by Kdo2-lipid IVA lauroyltransferase/acyltransferase: FAH67_10780, FAH67_00750.
  D-Arabinose 5-phosphate <=> D-Ribulose 5-phosphate (R01530, EC 5.3.1.13). Catalysed by arabinose-5-phosphate isomerase: FAH67_07785.
  3-Deoxy-D-manno-octulosonyl-lipid IV(A) + CMP-3-deoxy-D-manno-octulosonate <=> Di[3-deoxy-D-manno-octulosonyl]-lipid IV(A) + CMP (R06285, EC 2.4.99.13). Catalysed by 3-deoxy-D-manno-octulosonic-acid transferase: FAH67_08885.

Other genes on the map:
  waaC (FAH67_09460): lipopolysaccharide heptosyltransferase I [K02841; EC 2.4.99.23]
  waaF (FAH67_05020): lipopolysaccharide heptosyltransferase II [K02843; EC 2.4.99.24]
  rfaQ (FAH67_00385): putative lipopolysaccharide heptosyltransferase III [K02849; EC 2.4.99.25]
